CTP biosynthesis via salvage pathway in Rhynchosporium agropyri

Class: Pyrimidine metabolism. Proteins placed by automatic annotation (unreviewed entries).

Sub-pathway: CTP from cytidine
Step 1 of 3: uridine/cytidine kinase (EC 2.7.1.48). Genes: RAG0_12836 (A0A1E1L9V1)
  cytidine + ATP = CMP + ADP + H(+) [RHEA:24674]
  uridine + ATP = UMP + ADP + H(+) [RHEA:16825]
